One subsystem of EMBL GEMs Salinibacter ruber DSM 13855 DSM 13855 M31, a genome-scale metabolic model of Salinibacter ruber DSM 13855 DSM 13855 M31: 15 reactions and 12 genes.
The model file names no subsystems; reactions are grouped by the subsystem or pathway that their identifiers have in BiGG, VMH, KEGG or MetaCyc, so a group may be only a fragment of its pathway.

1. Acetolactate synthase, EC 2.2.1.6
   H+ + 2 Pyruvate -> (S)-2-Acetolactate + CO2  (cytosol)
   Genes: YP_446250.1 and YP_446251.1

2. Ketol-acid reductoisomerase (2,3-dihydroxy-3-methylbutanoate), EC 1.1.1.86
   (R)-2,3-Dihydroxy-3-methylbutanoate + NADP+ <-> (S)-2-Acetolactate + H+ + NADPH  (cytosol)
   Genes: YP_446252.1

3. Dihydroxy-acid dehydratase (2,3-dihydroxy-3-methylbutanoate), EC 4.2.1.9
   (R)-2,3-Dihydroxy-3-methylbutanoate -> 3-Methyl-2-oxobutanoate + H2O  (cytosol)
   Genes: YP_446258.1

4. 2-isopropylmalate synthase, EC 2.3.3.13
   3-Methyl-2-oxobutanoate + Acetyl-CoA + H2O -> 3-Carboxy-3-hydroxy-4-methylpentanoate + CoA + H+  (cytosol)
   Genes: YP_446254.1 or YP_446259.1

5. 2-isopropylmalate hydratase, EC 4.2.1.33
   2-Isopropylmaleate + H2O <-> 3-Carboxy-3-hydroxy-4-methylpentanoate  (cytosol)
   Genes: YP_446255.1 and YP_446257.1

6. Valine transaminase, EC 2.6.1.6
   2-Oxoglutarate + L-Valine <-> 3-Methyl-2-oxobutanoate + L-Glutamate  (cytosol)
   Genes: YP_446418.1

7. Isoleucine transaminase, EC 2.6.1.42
   2-Oxoglutarate + L-Isoleucine <-> (S)-3-Methyl-2-oxopentanoate + L-Glutamate  (cytosol)
   Genes: YP_446418.1

8. Leucine transaminase (irreversible), EC 2.6.1.67
   4-Methyl-2-oxopentanoate + L-Glutamate -> 2-Oxoglutarate + L-Leucine  (cytosol)
   Genes: YP_446418.1

9. 3-isopropylmalate dehydrogenase, EC 1.1.1.85
   3-Carboxy-2-hydroxy-4-methylpentanoate + NAD+ -> 3-Carboxy-4-methyl-2-oxopentanoate + H+ + NADH  (cytosol)
   Genes: YP_446253.1

10. 2-Oxo-4-methyl-3-carboxypentanoate decarboxylation, EC 1.1.1.85
   3-Carboxy-4-methyl-2-oxopentanoate + H+ -> 4-Methyl-2-oxopentanoate + CO2  (cytosol)
   Genes: YP_446253.1 (can also be spontaneous)

11. 3-isopropylmalate dehydratase, EC 4.2.1.33
   3-Carboxy-2-hydroxy-4-methylpentanoate <-> 2-Isopropylmaleate + H2O  (cytosol)
   Genes: YP_446255.1 and YP_446257.1

12. L-threonine deaminase, EC 4.3.1.19
   L-Threonine -> 2-Oxobutanoate + Ammonium  (cytosol)
   Genes: YP_445394.1 or YP_446391.1

13. 2-aceto-2-hydroxybutanoate synthase, EC 2.2.1.6
   2-Oxobutanoate + H+ + Pyruvate -> (S)-2-Aceto-2-hydroxybutanoate + CO2  (cytosol)
   Genes: YP_446250.1 and YP_446251.1

14. Ketol-acid reductoisomerase (2-Acetolactate), EC 1.1.1.86
   (S)-2-Aceto-2-hydroxybutanoate + H+ + NADPH <-> (R)-2,3-Dihydroxy-3-methylpentanoate + NADP+  (cytosol)
   Genes: YP_446252.1

15. Dihydroxy-acid dehydratase (2,3-dihydroxy-3-methylpentanoate), EC 4.2.1.9
   (R)-2,3-Dihydroxy-3-methylpentanoate -> (S)-3-Methyl-2-oxopentanoate + H2O  (cytosol)
   Genes: YP_446258.1

Genes: YP_446250.1, YP_446251.1, YP_446258.1, YP_446418.1, YP_446253.1, YP_446255.1, YP_446257.1, YP_446254.1, YP_446259.1, YP_446252.1, YP_445394.1, YP_446391.1

Subsystem: Valine, leucine, and isoleucine metabolism